Phenylalanine, tyrosine and tryptophan biosynthesis - Chlorobium chlorochromatii
KEGG pathway cch00400
Organism: Chlorobium chlorochromatii (Prokaryotes > Bacteria > Chlorobiota > Chlorobium)
Genes are placed on KEGG's reference pathway by orthology. The organism may not use every step.
Class: Metabolism > Amino acid metabolism

Tryptophan biosynthesis, chorismate => tryptophan (module M00023, complete in this genome):
1. Chorismate => Anthranilate. Chorismate + Ammonia <=> Anthranilate + Pyruvate + H2O (R00985, EC 4.1.3.27). Catalysed by anthranilate synthase component I: Cag_0493; anthranilate synthase component II: Cag_0298. Alternatively: Chorismate + L-Glutamine <=> Anthranilate + Pyruvate + L-Glutamate (R00986, EC 4.1.3.27). Catalysed by anthranilate synthase component I: Cag_0493; anthranilate synthase component II: Cag_0298.
2. Anthranilate <=> N-(5-Phospho-D-ribosyl)anthranilate. N-(5-Phospho-D-ribosyl)anthranilate + Diphosphate <=> Anthranilate + 5-Phospho-alpha-D-ribose 1-diphosphate (R01073, EC 2.4.2.18). Catalysed by anthranilate phosphoribosyltransferase: Cag_1741.
3. N-(5-Phospho-D-ribosyl)anthranilate <=> 1-(2-Carboxyphenylamino)-1-deoxy-D-ribulose 5-phosphate (R03509, EC 5.3.1.24). Catalysed by phosphoribosylanthranilate isomerase: Cag_1549.
4. 1-(2-Carboxyphenylamino)-1-deoxy-D-ribulose 5-phosphate <=> Indoleglycerol phosphate. 1-(2-Carboxyphenylamino)-1-deoxy-D-ribulose 5-phosphate <=> Indoleglycerol phosphate + CO2 + H2O (R03508, EC 4.1.1.48). Catalysed by indole-3-glycerol phosphate synthase: Cag_0174.
5. Indoleglycerol phosphate <=> L-Tryptophan. L-Serine + Indoleglycerol phosphate <=> L-Tryptophan + D-Glyceraldehyde 3-phosphate + H2O (R02722, EC 4.2.1.20). Catalysed by tryptophan synthase alpha chain: Cag_1315; tryptophan synthase beta chain: Cag_1297; tryptophan synthase beta chain: Cag_0451.

Shikimate pathway, phosphoenolpyruvate + erythrose-4P => chorismate (module M00022, partly present):
1. Phosphoenolpyruvate + D-Erythrose 4-phosphate => 2-Dehydro-3-deoxy-D-arabino-heptonate 7-phosphate. Phosphoenolpyruvate + D-Erythrose 4-phosphate + H2O <=> 2-Dehydro-3-deoxy-D-arabino-heptonate 7-phosphate + Orthophosphate (R01826, EC 2.5.1.54). Catalysed by 3-deoxy-7-phosphoheptulonate synthase: Cag_1376.
2. 2-Dehydro-3-deoxy-D-arabino-heptonate 7-phosphate => 3-Dehydroquinate. 2-Dehydro-3-deoxy-D-arabino-heptonate 7-phosphate <=> 3-Dehydroquinate + Orthophosphate (R03083, EC 4.2.3.4). Catalysed by 3-dehydroquinate synthase: Cag_1219.
3. 3-Dehydroquinate <=> 3-Dehydroshikimate. 3-Dehydroquinate <=> 3-Dehydroshikimate + H2O (R03084, EC 4.2.1.10). Catalysed by 3-dehydroquinate dehydratase II: Cag_0784.
4. 3-Dehydroshikimate <=> Shikimate. Reaction R02413. No gene is listed for this step.
5. Shikimate => Shikimate 3-phosphate. ATP + Shikimate <=> ADP + Shikimate 3-phosphate (R02412, EC 2.7.1.71). Catalysed by shikimate kinase: Cag_1220.
6. Shikimate 3-phosphate <=> 5-O-(1-Carboxyvinyl)-3-phosphoshikimate. Phosphoenolpyruvate + Shikimate 3-phosphate <=> Orthophosphate + 5-O-(1-Carboxyvinyl)-3-phosphoshikimate (R03460, EC 2.5.1.19). Catalysed by 3-phosphoshikimate 1-carboxyvinyltransferase: Cag_1631.
7. 5-O-(1-Carboxyvinyl)-3-phosphoshikimate => Chorismate. 5-O-(1-Carboxyvinyl)-3-phosphoshikimate <=> Chorismate + Orthophosphate (R01714, EC 4.2.3.5). Catalysed by chorismate synthase: Cag_1519.

Further reactions:
* Prephenate => Phenylpyruvate. Prephenate <=> Phenylpyruvate + H2O + CO2 (R01373, EC 4.2.1.51). Catalysed by prephenate dehydratase: Cag_0180.
* Phenylpyruvate <=> L-Phenylalanine. L-Phenylalanine + 2-Oxoglutarate <=> Phenylpyruvate + L-Glutamate (R00694, EC 2.6.1.1, 2.6.1.9). Catalysed by aspartate aminotransferase: Cag_1440; histidinol-phosphate aminotransferase: Cag_1086.
* Prephenate <=> 3-(4-Hydroxyphenyl)pyruvate. Prephenate + NAD+ <=> 3-(4-Hydroxyphenyl)pyruvate + CO2 + NADH + H+ (R01728, EC 1.3.1.12). Catalysed by prephenate dehydrogenase: Cag_0018.
* 3-(4-Hydroxyphenyl)pyruvate <=> L-Tyrosine. L-Tyrosine + 2-Oxoglutarate <=> 3-(4-Hydroxyphenyl)pyruvate + L-Glutamate (R00734, EC 2.6.1.1, 2.6.1.9). Catalysed by aspartate aminotransferase: Cag_1440; histidinol-phosphate aminotransferase: Cag_1086.
* L-Arogenate => L-Phenylalanine. L-Arogenate <=> L-Phenylalanine + H2O + CO2 (R00691, EC 4.2.1.51). Catalysed by prephenate dehydratase: Cag_0180.
* Indoleglycerol phosphate <=> Indole. Indoleglycerol phosphate <=> Indole + D-Glyceraldehyde 3-phosphate (R02340, EC 4.2.1.20). Catalysed by tryptophan synthase alpha chain: Cag_1315; tryptophan synthase beta chain: Cag_1297; tryptophan synthase beta chain: Cag_0451.
* Indole => L-Tryptophan. L-Serine + Indole <=> L-Tryptophan + H2O (R00674, EC 4.2.1.20). Catalysed by tryptophan synthase alpha chain: Cag_1315; tryptophan synthase beta chain: Cag_1297; tryptophan synthase beta chain: Cag_0451.

Compounds on the reference map, across all species:
Phosphoenolpyruvate; L-Tryptophan; L-Phenylalanine; L-Tyrosine; Anthranilate; 5-Phospho-alpha-D-ribose 1-diphosphate; Phenylpyruvate; 3,4-Dihydroxybenzoate; Chorismate; Prephenate; D-Erythrose 4-phosphate; Quinate; D-Fructose 1,6-bisphosphate; L-Aspartate 4-semialdehyde; Indole; Shikimate; 3-Hydroxybenzoate; L-Arogenate; 3-Dehydroquinate; D-Fructose 1-phosphate; 3-(4-Hydroxyphenyl)pyruvate; 5-O-(1-Carboxyvinyl)-3-phosphoshikimate; 1-(2-Carboxyphenylamino)-1-deoxy-D-ribulose 5-phosphate; 3-Dehydroshikimate; Shikimate 3-phosphate; Indoleglycerol phosphate; N-(5-Phospho-D-ribosyl)anthranilate; 2-Dehydro-3-deoxy-D-arabino-heptonate 7-phosphate; 6-Deoxy-5-ketofructose 1-phosphate; 2-Amino-3,7-dideoxy-D-threo-hept-6-ulosonic acid; L-Homophenylalanine; 2-Oxo-4-phenylbutyric acid; 2-Benzylmalic acid; 3-Benzylmalic acid; (4R,5R)-4,5-Dihydroxycyclohexa-1(6),2-diene-1-carboxylate

Modules complete in this genome:
* Tryptophan biosynthesis, chorismate => tryptophan (M00023)

Related pathways:
* Glycolysis / Gluconeogenesis; Pentose phosphate pathway; Ubiquinone and other terpenoid-quinone biosynthesis; Tyrosine metabolism; Phenylalanine metabolism; Tryptophan metabolism; Carbon fixation by Calvin cycle; Folate biosynthesis
